# Phenylalanine, tyrosine and tryptophan biosynthesis - Salinarchaeum sp. Harcht-Bsk1
KEGG pathway sali00400
Organism: Salinarchaeum sp. Harcht-Bsk1 (Prokaryotes > Archaea > Methanobacteriota > Salinarchaeum)
Projected from a reference pathway through KEGG orthologs, so not all of it need apply to this organism.
Class: Metabolism > Amino acid metabolism

Tryptophan biosynthesis, chorismate => tryptophan (module M00023, complete in this genome)
Step 1: Chorismate => Anthranilate. Chorismate + Ammonia <=> Anthranilate + Pyruvate + H2O (R00985, EC 4.1.3.27). Catalysed by anthranilate synthase component I: L593_08830, L593_13100; anthranilate synthase component II: L593_08825, L593_13095. Alternatively: Chorismate + L-Glutamine <=> Anthranilate + Pyruvate + L-Glutamate (R00986, EC 4.1.3.27). Catalysed by anthranilate synthase component I: L593_08830, L593_13100; anthranilate synthase component II: L593_08825, L593_13095.
Step 2: Anthranilate <=> N-(5-Phospho-D-ribosyl)anthranilate. N-(5-Phospho-D-ribosyl)anthranilate + Diphosphate <=> Anthranilate + 5-Phospho-alpha-D-ribose 1-diphosphate (R01073, EC 2.4.2.18). Catalysed by anthranilate phosphoribosyltransferase: L593_08215, trpD (L593_08840).
Step 3: N-(5-Phospho-D-ribosyl)anthranilate <=> 1-(2-Carboxyphenylamino)-1-deoxy-D-ribulose 5-phosphate (R03509, EC 5.3.1.24). Catalysed by phosphoribosylanthranilate isomerase: L593_08835.
Step 4: 1-(2-Carboxyphenylamino)-1-deoxy-D-ribulose 5-phosphate <=> Indoleglycerol phosphate. 1-(2-Carboxyphenylamino)-1-deoxy-D-ribulose 5-phosphate <=> Indoleglycerol phosphate + CO2 + H2O (R03508, EC 4.1.1.48). Catalysed by indole-3-glycerol phosphate synthase: L593_00090.
Step 5: Indoleglycerol phosphate <=> L-Tryptophan. L-Serine + Indoleglycerol phosphate <=> L-Tryptophan + D-Glyceraldehyde 3-phosphate + H2O (R02722, EC 4.2.1.20). Catalysed by tryptophan synthase alpha chain: trpA (L593_00080); tryptophan synthase beta chain: L593_00085, L593_02280.

Shikimate pathway, phosphoenolpyruvate + erythrose-4P => chorismate (module M00022, partly present)
Step 1: Phosphoenolpyruvate + D-Erythrose 4-phosphate => 2-Dehydro-3-deoxy-D-arabino-heptonate 7-phosphate. Reaction R01826. No gene is listed for this step.
Step 2: 2-Dehydro-3-deoxy-D-arabino-heptonate 7-phosphate => 3-Dehydroquinate. Reaction R03083. No gene is listed for this step.
Step 3: 3-Dehydroquinate <=> 3-Dehydroshikimate. 3-Dehydroquinate <=> 3-Dehydroshikimate + H2O (R03084, EC 4.2.1.10). Catalysed by 3-dehydroquinate dehydratase I: L593_01245.
Step 4: 3-Dehydroshikimate <=> Shikimate. Shikimate + NADP+ <=> 3-Dehydroshikimate + NADPH + H+ (R02413, EC 1.1.1.25). Catalysed by shikimate dehydrogenase: aroE (L593_13110).
Step 5: Shikimate => Shikimate 3-phosphate. ATP + Shikimate <=> ADP + Shikimate 3-phosphate (R02412, EC 2.7.1.71). Catalysed by shikimate kinase: L593_01480.
Step 6: Shikimate 3-phosphate <=> 5-O-(1-Carboxyvinyl)-3-phosphoshikimate. Phosphoenolpyruvate + Shikimate 3-phosphate <=> Orthophosphate + 5-O-(1-Carboxyvinyl)-3-phosphoshikimate (R03460, EC 2.5.1.19). Catalysed by 3-phosphoshikimate 1-carboxyvinyltransferase: L593_12535.
Step 7: 5-O-(1-Carboxyvinyl)-3-phosphoshikimate => Chorismate. 5-O-(1-Carboxyvinyl)-3-phosphoshikimate <=> Chorismate + Orthophosphate (R01714, EC 4.2.3.5). Catalysed by chorismate synthase: L593_12870.

Phenylalanine biosynthesis, chorismate => phenylpyruvate => phenylalanine (module M00024, partly present)
Step 1: Chorismate <=> Prephenate (R01715, EC 5.4.99.5). Catalysed by chorismate mutase: L593_01475.
Step 2: Prephenate => Phenylpyruvate. Prephenate <=> Phenylpyruvate + H2O + CO2 (R01373, EC 4.2.1.51). Catalysed by prephenate dehydratase: L593_07780.
Step 3: Phenylpyruvate <=> L-Phenylalanine. L-Phenylalanine + 2-Oxoglutarate <=> Phenylpyruvate + L-Glutamate (R00694, EC 2.6.1.1, 2.6.1.9). Catalysed by aspartate aminotransferase: L593_13380, L593_14205; histidinol-phosphate aminotransferase: L593_10745.

Tyrosine biosynthesis, chorismate => HPP => tyrosine (module M00025, partly present)
Step 1: Chorismate <=> Prephenate. Reaction R01715 (L593_01475), as in step 1 of module M00024.
Step 2: Prephenate <=> 3-(4-Hydroxyphenyl)pyruvate. Prephenate + NAD+ <=> 3-(4-Hydroxyphenyl)pyruvate + CO2 + NADH + H+ (R01728, EC 1.3.1.12). Catalysed by prephenate dehydrogenase: L593_12550.
Step 3: 3-(4-Hydroxyphenyl)pyruvate <=> L-Tyrosine. L-Tyrosine + 2-Oxoglutarate <=> 3-(4-Hydroxyphenyl)pyruvate + L-Glutamate (R00734, EC 2.6.1.1, 2.6.1.9). Catalysed by aspartate aminotransferase: L593_13380, L593_14205; histidinol-phosphate aminotransferase: L593_10745.

Further reactions
  L-Arogenate => L-Phenylalanine. L-Arogenate <=> L-Phenylalanine + H2O + CO2 (R00691, EC 4.2.1.51). Catalysed by prephenate dehydratase: L593_07780.
  Indoleglycerol phosphate <=> Indole. Indoleglycerol phosphate <=> Indole + D-Glyceraldehyde 3-phosphate (R02340, EC 4.2.1.20). Catalysed by tryptophan synthase alpha chain: trpA; tryptophan synthase beta chain: L593_00085, L593_02280.
  Indole => L-Tryptophan. L-Serine + Indole <=> L-Tryptophan + H2O (R00674, EC 4.2.1.20). Catalysed by tryptophan synthase alpha chain: trpA; tryptophan synthase beta chain: L593_00085, L593_02280.
  6-Deoxy-5-ketofructose 1-phosphate + L-Aspartate 4-semialdehyde => 2-Amino-3,7-dideoxy-D-threo-hept-6-ulosonic acid. L-Aspartate 4-semialdehyde + 6-Deoxy-5-ketofructose 1-phosphate <=> 2-Amino-3,7-dideoxy-D-threo-hept-6-ulosonic acid + Hydroxypyruvaldehyde phosphate (R08568, EC 2.2.1.10). Catalysed by fructose-bisphosphate aldolase / 2-amino-3,7-dideoxy-D-threo-hept-6-ulosonate synthase: L593_00075.
  2-Amino-3,7-dideoxy-D-threo-hept-6-ulosonic acid => 3-Dehydroquinate. 2-Amino-3,7-dideoxy-D-threo-hept-6-ulosonic acid + H2O + NAD+ <=> 3-Dehydroquinate + Ammonia + NADH + H+ (R08569, EC 1.4.1.24). Catalysed by 3-dehydroquinate synthase II: L593_01230.

Modules complete in this genome
  Tryptophan biosynthesis, chorismate => tryptophan (M00023)
